CTP biosynthesis via de novo pathway in Halosaccharopolyspora lacisalsi

Class: Pyrimidine metabolism. Proteins placed by automatic annotation (unreviewed entries).

Sub-pathway: UDP from UMP (UMPK route)
Step 1 of 1: UMP kinase (EC 2.7.4.22). Genes: pyrH (FHX42_000600, A0A839DVS9)
  UMP + ATP = UDP + ADP [RHEA:24400]

Sub-pathway: CTP from UDP
Step 2 of 2: CTP synthase (glutamine hydrolyzing) (EC 6.3.4.2). Genes: pyrG (FHX42_001625, A0A839DZY2)
  UTP + L-glutamine + ATP + H2O = CTP + L-glutamate + ADP + phosphate + 2 H(+) [RHEA:26426]
  L-glutamine + H2O = L-glutamate + NH4(+) [RHEA:15889]
  UTP + NH4(+) + ATP = CTP + ADP + phosphate + 2 H(+) [RHEA:16597]
